MapMan bin: Chromatin organisation > nucleosome remodeling > SWR1 chromatin remodeling complex > SWR1/NuA4-complexes shared module > recruitment factor component SWC4
Species: Medicago truncatula
Database: MapMan bin assignment (PLAZA 5.0)
Identifier: 12.4.4.7.3
Parent bin: Chromatin organisation > nucleosome remodeling > SWR1 chromatin remodeling complex > SWR1/NuA4-complexes shared module

Genes assigned to this bin (2):
- Medtr1g086590
- Medtr7g109870
